3-deoxy-D-manno-octulosonate biosynthesis in Melaminivora suipulveris

Class: Carbohydrate biosynthesis. Proteins placed by automatic annotation (unreviewed entries).

Sub-pathway: 3-deoxy-D-manno-octulosonate from D-ribulose 5-phosphate
Step 2 of 3: 3-deoxy-8-phosphooctulonate synthase (EC 2.5.1.55). Genes: kdsA (C6568_13525, A0A2R3QEH1)
  D-arabinose 5-phosphate + phosphoenolpyruvate + H2O = 3-deoxy-alpha-D-manno-2-octulosonate-8-phosphate + phosphate [RHEA:14053]
